Organism: Mus musculus (translated from human by orthology)
Evidence: text mining, prediction, high-throughput screens or automatic expansion of pathway diagrams; not curated as such by hand

Text-mined or predicted regulation:
- Transcription factors without a cited paper, each regulates transcription of [this gene product]: Batf, Chd2, Ebf1, Ep300, Mafk, Nfkb1, Rad21, Smc3, Sp1, Srf, Tbp, Tfap2c, Usf2, Yy1, Zeb1 [ENCODE-distal]; Bcl11a, Mef2a, Pax5, Spi1 [ENCODE-distal, ENCODE-proximal]; Cebpa, Esr1, Fos [PAZAR, DoRothEA confidence D]; Ctcf [ENCODE-distal, PAZAR, DoRothEA confidence D]

Target: H2-DMb1
Identifier: Q31094